Organism: Chenopodium quinoa
Source: MapMan bin assignment (PLAZA 5.0)

Genes assigned to this bin (2):
- AUR62010218
- AUR62013214

MapMan bin: Vesicle trafficking > post-Golgi trafficking > clathrin coated vesicle (CCV) machinery > AP-1 trans-Golgi network cargo adaptor complex > small subunit sigma (AP1S)
Identifier: 22.3.1.2.4
Parent bin: Vesicle trafficking > post-Golgi trafficking > clathrin coated vesicle (CCV) machinery > AP-1 trans-Golgi network cargo adaptor complex
